Hormone signaling, transport, and metabolism

Organism: Eragrostis curvula
Source: Plant Reactome R-ECU-2744341

Inferred computationally, by protein orthology, from the curated rice pathway; names of forms and residue numbers follow that pathway's proteins.

Parent pathway: Metabolism and regulation
Child pathways:
- Strigolactone biosynthesis (followed by: Strigolactone signaling)
- Strigolactone signaling
- IAA biosynthesis I
- IAA biosynthesis II
- IAA biosynthesis VI (via indole-3-acetamide)
- Brassinosteroid biosynthesis II
- Cytokinins 7-N-glucoside biosynthesis
- Cytokinins 9-N-glucoside biosynthesis
- Cytokinins-O-glucoside biosynthesis
- Jasmonic acid biosynthesis
- Jasmonic acid signaling
- GA12 biosynthesis
- Gibberellin biosynthesis I (non C-3, non C-13 hydroxylation)
- Gibberellin biosynthesis II (early C-3 hydroxylation)
- Gibberellin biosynthesis III (early C-13 hydroxylation)
- ABA biosynthesis and mediated signaling
- Abscisic acid homeostasis
- Ethylene biosynthesis and signaling
- Brassinosteroid signaling
- Gibberellin signaling
- Salicylic acid signaling
- Auxin signalling
- Auxin transport

Participating genes (sub-pathways included) (362): EJB05_00293, EJB05_00303, EJB05_00427, EJB05_00538, EJB05_00708, EJB05_01232, EJB05_01340, EJB05_01345, EJB05_01531, EJB05_01559, EJB05_01655, EJB05_01670, EJB05_02300, EJB05_03520, EJB05_03538, EJB05_03693, EJB05_03780, EJB05_03895, EJB05_03951, EJB05_04108, EJB05_04127, EJB05_04128, EJB05_04129, EJB05_04130, EJB05_04131, EJB05_04188, EJB05_04319, EJB05_04567, EJB05_04674, EJB05_04693, EJB05_04942, EJB05_04943, EJB05_04971, EJB05_04979, EJB05_05151, EJB05_05271, EJB05_05276, EJB05_05277, EJB05_05576, EJB05_05651, EJB05_05667, EJB05_05706, EJB05_05713, EJB05_05932, EJB05_06022, EJB05_06089, EJB05_06161, EJB05_06803, EJB05_06854, EJB05_07004, EJB05_07175, EJB05_07200, EJB05_07201, EJB05_07214, EJB05_07234, EJB05_07303, EJB05_07653, EJB05_07752, EJB05_07813, EJB05_07828, EJB05_07897, EJB05_08124, EJB05_08149, EJB05_08881, EJB05_09200, EJB05_09223, EJB05_09320, EJB05_09342, EJB05_09361, EJB05_09593, EJB05_09666, EJB05_09866, EJB05_09867, EJB05_09887, EJB05_09889, EJB05_10245, EJB05_10410, EJB05_10469, EJB05_11277, EJB05_11418, EJB05_11485, EJB05_11569, EJB05_11590, EJB05_12915, EJB05_12932, EJB05_13038, EJB05_13080, EJB05_13088, EJB05_13089, EJB05_13323, EJB05_13333, EJB05_13337, EJB05_13345, EJB05_13347, EJB05_13376, EJB05_13378, EJB05_13393, EJB05_14631, EJB05_15020, EJB05_15021, EJB05_15022, EJB05_15968, EJB05_16012, EJB05_16443, EJB05_16611, EJB05_16613, EJB05_16643, EJB05_16644, EJB05_16858, EJB05_16949, EJB05_16965, EJB05_17002, EJB05_17004, EJB05_17202, EJB05_17271, EJB05_17307, EJB05_17310, EJB05_17363, EJB05_17445, EJB05_17448, EJB05_17499, EJB05_17606, EJB05_17697, EJB05_18346, EJB05_18396, EJB05_18501, EJB05_18529, EJB05_18561, EJB05_18741, EJB05_19063, EJB05_19068, EJB05_19196, EJB05_19317, EJB05_19541, EJB05_19855, EJB05_20006, EJB05_20008, EJB05_20111, EJB05_20705, EJB05_20706, EJB05_20840, EJB05_21112, EJB05_21286, EJB05_21554, EJB05_21963, EJB05_22001, EJB05_22674, EJB05_23253, EJB05_23294, EJB05_23480, EJB05_23539, EJB05_23548, EJB05_23614, EJB05_23778, EJB05_23785, EJB05_24040, EJB05_24576, EJB05_24687, EJB05_24768, EJB05_24801, EJB05_24902, EJB05_24955, EJB05_25033, EJB05_25449, EJB05_27018, EJB05_27175, EJB05_27180, EJB05_27194, EJB05_27197, EJB05_27554, EJB05_27558, EJB05_27563, EJB05_28104, EJB05_28357, EJB05_28546, EJB05_28809, EJB05_29453, EJB05_29673, EJB05_30060, EJB05_30147, EJB05_30234, EJB05_30726, EJB05_30944, EJB05_30971, EJB05_30977, EJB05_31016, EJB05_31021, EJB05_31026, EJB05_31030, EJB05_31044, EJB05_31073, EJB05_31084, EJB05_31204, EJB05_31207, EJB05_31219, EJB05_31220, EJB05_31274, EJB05_31338, EJB05_31362, EJB05_31373, EJB05_31546, EJB05_31566, EJB05_31738, EJB05_32067, EJB05_32112, EJB05_32486, EJB05_32521, EJB05_32536, EJB05_32724, EJB05_32797, EJB05_32814, EJB05_32918, EJB05_33094, EJB05_33308, EJB05_33367, EJB05_33863, EJB05_33947, EJB05_34046, EJB05_35048, EJB05_35474, EJB05_35764, EJB05_35775, EJB05_35927, EJB05_35980, EJB05_36311, EJB05_36415, EJB05_36508, EJB05_36546, EJB05_36551, EJB05_36651, EJB05_36748, EJB05_36749, EJB05_36863, EJB05_37614, EJB05_37760, EJB05_37771, EJB05_37809, EJB05_37853, EJB05_38247, EJB05_38251, EJB05_38292, EJB05_38297, EJB05_38474, EJB05_38682, EJB05_38945, EJB05_39574, EJB05_39615, EJB05_39624, EJB05_39625, EJB05_39857, EJB05_39960, EJB05_40031, EJB05_40090, EJB05_40286, EJB05_41046, EJB05_41076, EJB05_41203, EJB05_41315, EJB05_41316, EJB05_41337, EJB05_41387, EJB05_41566, EJB05_41567, EJB05_41569, EJB05_41576, EJB05_41578, EJB05_41736, EJB05_41828, EJB05_41958, EJB05_42011, EJB05_42043, EJB05_42407, EJB05_42440, EJB05_42755, EJB05_42920, EJB05_42960, EJB05_43018, EJB05_43019, EJB05_43024, EJB05_43025, EJB05_43185, EJB05_43253, EJB05_43264, EJB05_43273, EJB05_43546, EJB05_43548, EJB05_43549, EJB05_43894, EJB05_43895, EJB05_43904, EJB05_43914, EJB05_43927, EJB05_44687, EJB05_45526, EJB05_45534, EJB05_45841, EJB05_46026, EJB05_46195, EJB05_46636, EJB05_46688, EJB05_46702, EJB05_46997, EJB05_47170, EJB05_47195, EJB05_47623, EJB05_47699, EJB05_48098, EJB05_48099, EJB05_48361, EJB05_48386, EJB05_48617, EJB05_48630, EJB05_48974, EJB05_49737, EJB05_50005, EJB05_50094, EJB05_50555, EJB05_50803, EJB05_50840, EJB05_51098, EJB05_51502, EJB05_51524, EJB05_51892, EJB05_51894, EJB05_52278, EJB05_52416, EJB05_52639, EJB05_52643, EJB05_52737, EJB05_53076, EJB05_53201, EJB05_53336, EJB05_53370, EJB05_53392, EJB05_53474, EJB05_53660, EJB05_53712, EJB05_53728, EJB05_53729, EJB05_54010, EJB05_54024, EJB05_54837, EJB05_54892, EJB05_54927, EJB05_55135, EJB05_55259, EJB05_55286, EJB05_55643, EJB05_55729, EJB05_55730, EJB05_55928, EJB05_56025, EJB05_56157, EJB05_56402, EJB05_56449, EJB05_56455, EJB05_56759, EJB05_56935, EJB05_57034, EJB05_57233, EJB05_57495, EJB05_58123